Organism: Homo sapiens
Evidence: text mining, prediction, high-throughput screens or automatic expansion of pathway diagrams; not curated as such by hand

Text-mined or predicted regulation:
Transcription factors without a cited paper, each regulates transcription of [this gene product]: CEBPA, CTCF, E2F1, E2F4, ESR1, ETS1, FOS, FOXA1, GATA3, PRDM14, STAT1, TAL1, TFAP2C, TP53 [PAZAR, DoRothEA confidence D]

Target: CFAP58
Identifier: Q5T655
Protein name: Cilia- and flagella-associated protein 58